Protein biosynthesis > translation initiation > Pre-Initiation Complex (PIC) module > eIF2 Met-tRNA binding factor activity > eIF2-GTP hydrolysis activating factor (eIF5)
Prasinoderma coloniale, MapMan bin assignment (PLAZA 5.0)

Identifier: 17.4.1.2.2
Parent bin: Protein biosynthesis > translation initiation > Pre-Initiation Complex (PIC) module > eIF2 Met-tRNA binding factor activity

Genes assigned to this bin (1):
- PRCOL_00006287
